MapMan bin: Protein modification > phosphorylation > AGC protein kinase superfamily > protein kinase (AGC-VI/PKA)
Species: Brassica oleracea
Database: MapMan bin assignment (PLAZA 5.0)
Identifier: 18.4.6.3
Parent bin: Protein modification > phosphorylation > AGC protein kinase superfamily

Genes assigned to this bin (3):
- BolC1t05491H
- BolC5t34581H
- BolC5t34582H
